AMP biosynthesis via de novo pathway in Pseudoscardovia radai

Class: Purine metabolism. Proteins placed by automatic annotation (unreviewed entries).

Sub-pathway: AMP from IMP
Step 1 of 2: adenylosuccinate synthase (EC 6.3.4.4). Genes: purA (PSRA_1699, A0A261EQK9)
  IMP + L-aspartate + GTP = N(6)-(1,2-dicarboxyethyl)-AMP + GDP + phosphate + 2 H(+) [RHEA:15753]
